IMP biosynthesis via de novo pathway in Oryctolagus cuniculus

Class: Purine metabolism. Proteins placed by automatic annotation (unreviewed entries).

Sub-pathway: 5-amino-1-(5-phospho-D-ribosyl)imidazole from N(2)-formyl-N(1)-(5-phospho-D-ribosyl)glycinamide
Step 2 of 2: phosphoribosylformylglycinamidine cyclo-ligase (EC 6.3.3.1); phosphoribosylamine--glycine ligase (EC 6.3.4.13); phosphoribosylglycinamide formyltransferase 1 (EC 2.1.2.2). Genes: GART (G1SKK0)
  2-formamido-N(1)-(5-O-phospho-beta-D-ribosyl)acetamidine + ATP = 5-amino-1-(5-phospho-beta-D-ribosyl)imidazole + ADP + phosphate + H(+) [RHEA:23032]
  5-phospho-beta-D-ribosylamine + glycine + ATP = N(1)-(5-phospho-beta-D-ribosyl)glycinamide + ADP + phosphate + H(+) [RHEA:17453]
  N(1)-(5-phospho-beta-D-ribosyl)glycinamide + (6R)-10-formyltetrahydrofolate = N(2)-formyl-N(1)-(5-phospho-beta-D-ribosyl)glycinamide + (6S)-5,6,7,8-tetrahydrofolate + H(+) [RHEA:15053]

Sub-pathway: 5-amino-1-(5-phospho-D-ribosyl)imidazole-4-carboxamide from 5-amino-1-(5-phospho-D-ribosyl)imidazole-4-carboxylate
Step 1 of 2: phosphoribosylaminoimidazolesuccinocarboxamide synthase (EC 6.3.2.6); phosphoribosylaminoimidazole carboxylase (EC 4.1.1.21). Genes: PAICS (G1T2V2)
  5-amino-1-(5-phospho-D-ribosyl)imidazole-4-carboxylate + L-aspartate + ATP = (2S)-2-[5-amino-1-(5-phospho-beta-D-ribosyl)imidazole-4-carboxamido]succinate + ADP + phosphate + 2 H(+) [RHEA:22628]
  5-amino-1-(5-phospho-D-ribosyl)imidazole-4-carboxylate + H(+) = 5-amino-1-(5-phospho-beta-D-ribosyl)imidazole + CO2 [RHEA:10792]
Step 2 of 2: adenylosuccinate lyase (EC 4.3.2.2). Genes: ENSOCUG00000016161.4 (A0A5F9CHK8)
  N(6)-(1,2-dicarboxyethyl)-AMP = fumarate + AMP [RHEA:16853]
  (2S)-2-[5-amino-1-(5-phospho-beta-D-ribosyl)imidazole-4-carboxamido]succinate = 5-amino-1-(5-phospho-beta-D-ribosyl)imidazole-4-carboxamide + fumarate [RHEA:23920]
Step 2 of 2: adenylosuccinate lyase (EC 4.3.2.2). Genes: ENSOCUG00000016161.4 (G1TB17)
  (2S)-2-[5-amino-1-(5-phospho-beta-D-ribosyl)imidazole-4-carboxamido]succinate = 5-amino-1-(5-phospho-beta-D-ribosyl)imidazole-4-carboxamide + fumarate [RHEA:23920]
  N(6)-(1,2-dicarboxyethyl)-AMP = fumarate + AMP [RHEA:16853]

Sub-pathway: IMP from 5-formamido-1-(5-phospho-D-ribosyl)imidazole-4-carboxamide
Step 1 of 1: IMP cyclohydrolase (EC 3.5.4.10); phosphoribosylaminoimidazolecarboxamide formyltransferase (EC 2.1.2.3). Genes: ATIC (G1SES9)
  IMP + H2O = 5-formamido-1-(5-phospho-D-ribosyl)imidazole-4-carboxamide [RHEA:18445]
  (6R)-10-formyltetrahydrofolate + 5-amino-1-(5-phospho-beta-D-ribosyl)imidazole-4-carboxamide = 5-formamido-1-(5-phospho-D-ribosyl)imidazole-4-carboxamide + (6S)-5,6,7,8-tetrahydrofolate [RHEA:22192]
  10-formyldihydrofolate + 5-amino-1-(5-phospho-beta-D-ribosyl)imidazole-4-carboxamide = 5-formamido-1-(5-phospho-D-ribosyl)imidazole-4-carboxamide + 7,8-dihydrofolate [RHEA:59144]

Sub-pathway: N(1)-(5-phospho-D-ribosyl)glycinamide from 5-phospho-alpha-D-ribose 1-diphosphate
Step 1 of 2: amidophosphoribosyltransferase (EC 2.4.2.14). Genes: PPAT (G1T2U1)
  5-phospho-beta-D-ribosylamine + L-glutamate + diphosphate = 5-phospho-alpha-D-ribose 1-diphosphate + L-glutamine + H2O [RHEA:14905]

Not placed at a step:
Other members. Genes: ENSOCUG00000010823.4 (G1T024)
